Organism: Parahaliea aestuarii. Proteins placed by automatic annotation (unreviewed entries).

Sub-pathway: L-homocysteine from S-adenosyl-L-homocysteine
Step 1 of 1: adenosylhomocysteinase (EC 3.13.2.1). Genes: ahcY (FVW59_07410, A0A5C8ZUW5)
  S-adenosyl-L-homocysteine + H2O = L-homocysteine + adenosine [RHEA:21708]

Pathway: L-homocysteine biosynthesis (amino-acid biosynthesis) in Parahaliea aestuarii.
